# Chromatin organisation > nucleosome remodeling > INO80 chromatin remodeling complex > ATPase component Ino80

Organism: Aquilegia oxysepala
Source: MapMan bin assignment (PLAZA 5.0)

Genes assigned to this bin (1):
- Aqoxy5G00045

Identifier: 12.4.3.1
Parent bin: Chromatin organisation > nucleosome remodeling > INO80 chromatin remodeling complex
